Organism: Lotus japonicus
Source: MapMan bin assignment (PLAZA 5.0)

Hydrolase acting on ester bond (13):
Lj5g0003292, Lj3g0025659, Lj2g0012296, Lj5g0020690, Lj4g0027631, Lj6g0014989, Lj2g0007945, Lj5g0018305, Lj2g0016964, Lj1g0023402, Lj4g0021382, Lj2g0023230, Lj4g0012172

Glycosylase (172):
Lj1g0000426, Lj1g0001143, Lj1g0001225, Lj1g0001560, Lj1g0001857, Lj1g0003067, Lj1g0005425, Lj1g0005595, Lj1g0006400, Lj1g0007800, Lj1g0007845, Lj1g0009934, Lj1g0010697, Lj1g0011244, Lj1g0012580, Lj1g0013013, Lj1g0013049, Lj1g0014327, Lj1g0014372, Lj1g0015156, Lj1g0016383, Lj1g0018089, Lj1g0018343, Lj1g0018639, Lj1g0019389,
Lj1g0019405, Lj1g0020027, Lj1g0020712, Lj1g0021777, Lj1g0022299, Lj1g0022471, Lj1g0025653, Lj1g0025746, Lj1g0026461, Lj1g0028037, Lj2g0002572, Lj2g0003425, Lj2g0003822, Lj2g0003898, Lj2g0005581, Lj2g0010295, Lj2g0010569, Lj2g0013590, Lj2g0017200, Lj2g0021410, Lj2g0023075, Lj2g0023428, Lj2g0027427, Lj3g0001575, Lj3g0002509,
Lj3g0002991, Lj3g0003389, Lj3g0003470, Lj3g0003949, Lj3g0004172, Lj3g0004905, Lj3g0005190, Lj3g0006154, Lj3g0006832, Lj3g0007522, Lj3g0007537, Lj3g0007612, Lj3g0009309, Lj3g0009486, Lj3g0012824, Lj3g0014278, Lj3g0014806, Lj3g0015190, Lj3g0016357, Lj3g0017038, Lj3g0017837, Lj3g0018019, Lj3g0018186, Lj3g0019805, Lj3g0020393,
Lj3g0020429, Lj3g0021316, Lj3g0021503, Lj3g0021526, Lj3g0022066, Lj3g0022150, Lj3g0022287, Lj3g0022458, Lj3g0022842, Lj3g0023401, Lj3g0023472, Lj3g0026121, Lj3g0026546, Lj3g0026642, Lj4g0000106, Lj4g0002138, Lj4g0003274, Lj4g0003338, Lj4g0003980, Lj4g0004554, Lj4g0006211, Lj4g0006382, Lj4g0006512, Lj4g0008407, Lj4g0011643,
Lj4g0011698, Lj4g0011867, Lj4g0015032, Lj4g0016455, Lj4g0017811, Lj4g0017995, Lj4g0019020, Lj4g0019411, Lj4g0019415, Lj4g0019988, Lj4g0020729, Lj4g0021327, Lj4g0021497, Lj4g0023705, Lj4g0024525, Lj4g0024969, Lj4g0025435, Lj4g0028097, Lj5g0001168, Lj5g0001198, Lj5g0002674, Lj5g0003799, Lj5g0005311, Lj5g0006187, Lj5g0007050,
Lj5g0008398, Lj5g0009602, Lj5g0009787, Lj5g0012921, Lj5g0013105, Lj5g0018512, Lj5g0019591, Lj5g0021105, Lj5g0023675, Lj5g0024777, Lj5g0026361, Lj5g0026982, Lj5g0028001, Lj6g0000028, Lj6g0001665, Lj6g0001731, Lj6g0002551, Lj6g0004116, Lj6g0005236, Lj6g0008072, Lj6g0008270, Lj6g0009824, Lj6g0010063, Lj6g0010317, Lj6g0010923,
Lj6g0011003, Lj6g0011558, Lj6g0012241, Lj6g0012828, Lj6g0013556, Lj6g0013900, Lj6g0014644, Lj6g0014707, Lj6g0014997, Lj6g0018754, Lj6g0019058, Lj6g0023370, Lj6g0024129, Lj6g0025491, Lj6g0027582, LjContig00029g0017972, LjContig00081g0014112, LjContig00155g0016883, LjContig00272g0008824, LjContig00274_ERROPOS1100000g0006349, LjContig00274_ERROPOS1100000g0014447, LjContig00357g0008917

Hydrolase acting on peptide bond (21):
Lj4g0008998, Lj6g0019072, Lj4g0006748, Lj5g0021247, Lj6g0022548, Lj1g0009341, Lj1g0020827, Lj1g0000246, Lj1g0014726, Lj1g0000170, Lj3g0014222, Lj6g0026900, Lj3g0011125, Lj3g0001933, Lj6g0005005, Lj6g0004126, Lj1g0027762, Lj3g0020312, Lj2g0014643, Lj6g0018324, Lj6g0000554

Hydrolase acting on carbon-nitrogen bond, other than peptide bond (3):
Lj2g0028099, Lj3g0021566, Lj1g0013102

Hydrolase acting on acid anhydride (23):
Lj2g0021450, Lj4g0020673, Lj3g0021738, Lj4g0013442, Lj1g0024802, Lj4g0019400, Lj1g0021065, Lj1g0010344, Lj4g0000454, Lj6g0019258, Lj4g0007418, LjContig00127g0004723, Lj1g0010752, Lj6g0004838, Lj5g0016847, Lj6g0024729, Lj4g0016554, Lj1g0003961, Lj4g0002160, Lj1g0006233, Lj5g0020782, Lj4g0011645, Lj1g0012821

MapMan bin: Enzyme classification > EC_3 hydrolases
Identifier: 50.3
Parent bin: Enzyme classification
Child terms with annotated genes: Enzyme classification > EC_3 hydrolases > EC_3.1 hydrolase acting on ester bond (13); Enzyme classification > EC_3 hydrolases > EC_3.2 glycosylase (172); Enzyme classification > EC_3 hydrolases > EC_3.4 hydrolase acting on peptide bond (peptidase) (21); Enzyme classification > EC_3 hydrolases > EC_3.5 hydrolase acting on carbon-nitrogen bond, other than peptide bond (3); Enzyme classification > EC_3 hydrolases > EC_3.6 hydrolase acting on acid anhydride (23)
